Glycolysis / Gluconeogenesis - Trichophyton benhamiae
KEGG pathway abe00010
Organism: Trichophyton benhamiae (Eukaryotes > Fungi > Ascomycetes > Eurotiomycetes)
The steps and any description are KEGG's general ones. This genome's genes are matched to them by orthology.
Class: Metabolism > Carbohydrate metabolism

Glycolysis is the process of converting glucose into pyruvate and generating small amounts of ATP (energy) and NADH (reducing power). It is a central pathway that produces important precursor metabolites: six-carbon compounds of glucose-6P and fructose-6P and three-carbon compounds of glycerone-P, glyceraldehyde-3P, glycerate-3P, phosphoenolpyruvate, and pyruvate. Acetyl-CoA, another important precursor metabolite, is produced by oxidative decarboxylation of pyruvate. When the enzyme genes of this pathway are examined in completely sequenced genomes, the reaction steps of three-carbon compounds from glycerone-P to pyruvate form a conserved core module, which is found in almost all organisms and which sometimes contains operon structures in bacterial genomes. Gluconeogenesis is a synthesis pathway of glucose from noncarbohydrate precursors. It is essentially a reversal of glycolysis with minor variations of alternative paths.

## Glycolysis (Embden-Meyerhof pathway), glucose => pyruvate (module M00001, complete in this genome)
(1) alpha-D-Glucose => alpha-D-Glucose 6-phosphate. ATP + alpha-D-Glucose <=> ADP + alpha-D-Glucose 6-phosphate (R01786, EC 2.7.1.1). Catalysed by hexokinase: ARB_05065, ARB_01999, ARB_05100.
(2) alpha-D-Glucose 6-phosphate <=> D-Fructose 6-phosphate (R13199, EC 5.3.1.9). Catalysed by glucose-6-phosphate isomerase: ARB_05179.
(3) D-Fructose 6-phosphate => D-Fructose 1,6-bisphosphate. ATP + D-Fructose 6-phosphate <=> ADP + D-Fructose 1,6-bisphosphate (R00756, EC 2.7.1.11). Catalysed by 6-phosphofructokinase 1: ARB_05993.
(4) D-Fructose 1,6-bisphosphate <=> Glycerone phosphate + D-Glyceraldehyde 3-phosphate (R01068, EC 4.1.2.13). Catalysed by fructose-bisphosphate aldolase, class II: ARB_02876, ARB_02934.
(5) Glycerone phosphate <=> D-Glyceraldehyde 3-phosphate. D-Glyceraldehyde 3-phosphate <=> Glycerone phosphate (R01015, EC 5.3.1.1). Catalysed by triosephosphate isomerase (TIM): ARB_01423, ARB_03343.
(6) D-Glyceraldehyde 3-phosphate <=> 3-Phospho-D-glyceroyl phosphate. D-Glyceraldehyde 3-phosphate + Orthophosphate + NAD+ <=> 3-Phospho-D-glyceroyl phosphate + NADH + H+ (R01061, EC 1.2.1.12). Catalysed by glyceraldehyde 3-phosphate dehydrogenase (phosphorylating): ARB_00831.
(7) 3-Phospho-D-glyceroyl phosphate <=> 3-Phospho-D-glycerate. ATP + 3-Phospho-D-glycerate <=> ADP + 3-Phospho-D-glyceroyl phosphate (R01512, EC 2.7.2.3). Catalysed by phosphoglycerate kinase: ARB_03190.
(8) 3-Phospho-D-glycerate <=> 2-Phospho-D-glycerate. 2-Phospho-D-glycerate <=> 3-Phospho-D-glycerate (R01518, EC 5.4.2.12). Catalysed by 2,3-bisphosphoglycerate-independent phosphoglycerate mutase: ARB_01167.
(9) 2-Phospho-D-glycerate <=> Phosphoenolpyruvate. 2-Phospho-D-glycerate <=> Phosphoenolpyruvate + H2O (R00658, EC 4.2.1.11). Catalysed by enolase 1/2/3: ARB_01037.
(10) Phosphoenolpyruvate => Pyruvate. ATP + Pyruvate <=> ADP + Phosphoenolpyruvate (R00200, EC 2.7.1.40). Catalysed by pyruvate kinase: ARB_06196.

## Gluconeogenesis, oxaloacetate => fructose-6P (module M00003, complete in this genome)
(1) Oxaloacetate => Phosphoenolpyruvate. ATP + Oxaloacetate <=> ADP + Phosphoenolpyruvate + CO2 (R00341, EC 4.1.1.49). Catalysed by phosphoenolpyruvate carboxykinase (ATP): ARB_02968.
(2) Phosphoenolpyruvate <=> 2-Phospho-D-glycerate. Reaction R00658 (ARB_01037), as in step 9 of module M00001.
(3) 2-Phospho-D-glycerate <=> 3-Phospho-D-glycerate. Reaction R01518 (ARB_01167), as in step 8 of module M00001.
(4) 3-Phospho-D-glycerate <=> 3-Phospho-D-glyceroyl phosphate. Reaction R01512 (ARB_03190), as in step 7 of module M00001.
(5) 3-Phospho-D-glyceroyl phosphate <=> D-Glyceraldehyde 3-phosphate. Reaction R01061 (ARB_00831), as in step 6 of module M00001.
(6) D-Glyceraldehyde 3-phosphate <=> Glycerone phosphate. Reaction R01015 (ARB_01423, ARB_03343), as in step 5 of module M00001.
(7) Glycerone phosphate + D-Glyceraldehyde 3-phosphate <=> D-Fructose 1,6-bisphosphate. Reaction R01068 (ARB_02876, ARB_02934), as in step 4 of module M00001.
(8) D-Fructose 1,6-bisphosphate => D-Fructose 6-phosphate. D-Fructose 1,6-bisphosphate + H2O <=> D-Fructose 6-phosphate + Orthophosphate (R00762, EC 3.1.3.11). Catalysed by fructose-1,6-bisphosphatase I: ARB_02323.

## Further reactions
* Pyruvate + Thiamin diphosphate => 2-(alpha-Hydroxyethyl)thiamine diphosphate. Pyruvate + Thiamin diphosphate <=> 2-(alpha-Hydroxyethyl)thiamine diphosphate + CO2 (R00014, EC 1.2.4.1, 4.1.1.1). Catalysed by pyruvate dehydrogenase E1 component subunit alpha: ARB_04164; pyruvate decarboxylase: ARB_07745, ARB_05525.
* 2-(alpha-Hydroxyethyl)thiamine diphosphate + Enzyme N6-(lipoyl)lysine <=> [Dihydrolipoyllysine-residue acetyltransferase] S-acetyldihydrolipoyllysine + Thiamin diphosphate (R03270, EC 1.2.4.1). Catalysed by pyruvate dehydrogenase E1 component subunit alpha: ARB_04164.
* [Dihydrolipoyllysine-residue acetyltransferase] S-acetyldihydrolipoyllysine <=> Acetyl-CoA + Enzyme N6-(dihydrolipoyl)lysine. Acetyl-CoA + Enzyme N6-(dihydrolipoyl)lysine <=> CoA + [Dihydrolipoyllysine-residue acetyltransferase] S-acetyldihydrolipoyllysine (R02569, EC 2.3.1.12). Catalysed by pyruvate dehydrogenase E2 component (dihydrolipoyllysine-residue acetyltransferase): ARB_00670.
* alpha-D-Glucose <=> beta-D-Glucose (R01602, EC 5.1.3.3). Catalysed by aldose 1-epimerase: ARB_07192, ARB_05372.
* beta-D-Glucose => beta-D-Glucose 6-phosphate. ATP + beta-D-Glucose <=> ADP + beta-D-Glucose 6-phosphate (R01600, EC 2.7.1.1). Catalysed by hexokinase: ARB_05065, ARB_01999, ARB_05100.
* alpha-D-Glucose 6-phosphate <=> beta-D-Glucose 6-phosphate (R02739, EC 5.1.3.15, 5.3.1.9). Catalysed by glucose-6-phosphate 1-epimerase: ARB_05914; glucose-6-phosphate isomerase: ARB_05179.
* alpha-D-Glucose 6-phosphate <=> beta-D-Fructose 6-phosphate (R02740, EC 5.3.1.9). Catalysed by glucose-6-phosphate isomerase: ARB_05179.
* Acetate => Acetyl-CoA. ATP + Acetate + CoA <=> AMP + Diphosphate + Acetyl-CoA (R00235, EC 6.2.1.1). Catalysed by acetyl-CoA synthetase: ARB_02294.
* 2-(alpha-Hydroxyethyl)thiamine diphosphate => Acetaldehyde. Acetaldehyde + Thiamin diphosphate <=> 2-(alpha-Hydroxyethyl)thiamine diphosphate (R00755, EC 4.1.1.1). Catalysed by pyruvate decarboxylase: ARB_07745, ARB_05525.
* Acetaldehyde <=> Acetate. Acetaldehyde + NAD+ + H2O <=> Acetate + NADH + H+ (R00710, EC 1.2.1.3). Catalysed by aldehyde dehydrogenase (NAD+): ARB_01730, ARB_05929.
* Ethanol <=> Acetaldehyde. Ethanol + NADP+ <=> Acetaldehyde + NADPH + H+ (R00746, EC 1.1.1.2). Catalysed by alcohol dehydrogenase (NADP+): ARB_00450, ARB_06120, ARB_05690.
* Ethanol <=> Acetaldehyde. Ethanol + NAD+ <=> Acetaldehyde + NADH + H+ (R00754, EC 1.1.1.1). Catalysed by S-(hydroxymethyl)glutathione dehydrogenase / alcohol dehydrogenase: ARB_06379; alcohol dehydrogenase, propanol-preferring: ARB_00923.
* D-Glucose 1-phosphate <=> alpha-D-Glucose 6-phosphate (R00959, EC 5.4.2.2). Catalysed by phosphoglucomutase: ARB_05514, ARB_02523.

## Modules complete in this genome
* Glycolysis, core module involving three-carbon compounds (M00002)
* Gluconeogenesis, oxaloacetate => fructose-6P (M00003)
* Glycolysis (Embden-Meyerhof pathway), glucose => pyruvate (M00001)
